snap_masked-scaffold00150-abinit-gene-0.19 targets (part 2 of 2)
Castanea mollissima, PlantRegMap

Genes with the motif in their promoter, continued:
maker-scaffold00938-augustus-gene-0.32 maker-scaffold00945-snap-gene-0.40 maker-scaffold01029-snap-gene-0.37 maker-scaffold01058-snap-gene-0.37 maker-scaffold01110-augustus-gene-0.32 maker-scaffold01139-snap-gene-0.32 maker-scaffold01146-snap-gene-0.45 maker-scaffold01157-augustus-gene-0.39 maker-scaffold01171-augustus-gene-0.24 maker-scaffold01178-snap-gene-0.39 maker-scaffold01178-snap-gene-0.43 maker-scaffold01184-snap-gene-0.31 maker-scaffold01201-snap-gene-0.31 maker-scaffold01211-snap-gene-0.35 maker-scaffold01238-augustus-gene-0.41 maker-scaffold01240-snap-gene-0.25 maker-scaffold01259-snap-gene-0.38 maker-scaffold01291-snap-gene-0.30 maker-scaffold01294-snap-gene-0.32 maker-scaffold01298-augustus-gene-0.30 maker-scaffold01309-augustus-gene-0.31 maker-scaffold01313-snap-gene-0.47 maker-scaffold01355-snap-gene-0.37 maker-scaffold01356-augustus-gene-0.33 maker-scaffold01371-snap-gene-0.37
maker-scaffold01385-augustus-gene-0.28 maker-scaffold01432-augustus-gene-0.40 maker-scaffold01444-snap-gene-0.25 maker-scaffold01485-augustus-gene-0.31 maker-scaffold01507-augustus-gene-0.27 maker-scaffold01517-snap-gene-0.28 maker-scaffold01524-augustus-gene-0.26 maker-scaffold01543-augustus-gene-0.25 maker-scaffold01547-snap-gene-0.30 maker-scaffold01559-augustus-gene-0.39 maker-scaffold01560-snap-gene-0.37 maker-scaffold01600-augustus-gene-0.31 maker-scaffold01608-augustus-gene-0.33 maker-scaffold01610-augustus-gene-0.42 maker-scaffold01622-augustus-gene-0.28 maker-scaffold01628-augustus-gene-0.26 maker-scaffold01750-augustus-gene-0.33 maker-scaffold01755-augustus-gene-0.18 maker-scaffold01756-augustus-gene-0.22 maker-scaffold01756-snap-gene-0.29 maker-scaffold01782-snap-gene-0.30 maker-scaffold01794-snap-gene-0.42 maker-scaffold01829-augustus-gene-0.23 maker-scaffold01849-augustus-gene-0.30 maker-scaffold01881-snap-gene-0.31
maker-scaffold01912-augustus-gene-0.26 maker-scaffold01926-snap-gene-0.30 maker-scaffold01929-augustus-gene-0.27 maker-scaffold01943-augustus-gene-0.30 maker-scaffold01963-snap-gene-0.31 maker-scaffold01980-snap-gene-0.36 maker-scaffold02009-augustus-gene-0.24 maker-scaffold02016-snap-gene-0.26 maker-scaffold02028-snap-gene-0.38 maker-scaffold02032-augustus-gene-0.11 maker-scaffold02034-snap-gene-0.21 maker-scaffold02056-augustus-gene-0.28 maker-scaffold02162-snap-gene-0.26 maker-scaffold02222-snap-gene-0.23 maker-scaffold02269-snap-gene-0.33 maker-scaffold02332-snap-gene-0.37 maker-scaffold02350-snap-gene-0.30 maker-scaffold02382-augustus-gene-0.24 maker-scaffold02400-augustus-gene-0.9 maker-scaffold02422-snap-gene-0.22 maker-scaffold02433-augustus-gene-0.7 maker-scaffold02437-snap-gene-0.46 maker-scaffold02450-snap-gene-0.33 maker-scaffold02461-augustus-gene-0.21 maker-scaffold02503-snap-gene-0.14
maker-scaffold02524-augustus-gene-0.18 maker-scaffold02529-snap-gene-0.26 maker-scaffold02586-augustus-gene-0.25 maker-scaffold02589-augustus-gene-0.12 maker-scaffold02611-snap-gene-0.24 maker-scaffold02621-augustus-gene-0.23 maker-scaffold02622-augustus-gene-0.17 maker-scaffold02638-snap-gene-0.34 maker-scaffold02682-augustus-gene-0.24 maker-scaffold02688-snap-gene-0.25 maker-scaffold02725-snap-gene-0.28 maker-scaffold02766-snap-gene-0.26 maker-scaffold02799-snap-gene-0.24 maker-scaffold02865-augustus-gene-0.22 maker-scaffold02896-snap-gene-0.32 maker-scaffold02913-snap-gene-0.25 maker-scaffold02939-augustus-gene-0.15 maker-scaffold02988-augustus-gene-0.19 maker-scaffold03113-augustus-gene-0.13 maker-scaffold03171-augustus-gene-0.22 maker-scaffold03218-augustus-gene-0.21 maker-scaffold03252-augustus-gene-0.22 maker-scaffold03366-augustus-gene-0.13 maker-scaffold03404-augustus-gene-0.26 maker-scaffold03443-augustus-gene-0.17
maker-scaffold03471-augustus-gene-0.15 maker-scaffold03548-augustus-gene-0.14 maker-scaffold03570-augustus-gene-0.12 maker-scaffold03728-snap-gene-0.14 maker-scaffold03801-snap-gene-0.23 maker-scaffold03816-snap-gene-0.31 maker-scaffold03837-augustus-gene-0.19 maker-scaffold03847-augustus-gene-0.20 maker-scaffold03856-augustus-gene-0.24 maker-scaffold03890-snap-gene-0.26 maker-scaffold03901-augustus-gene-0.20 maker-scaffold03952-augustus-gene-0.13 maker-scaffold04058-augustus-gene-0.21 maker-scaffold04060-augustus-gene-0.15 maker-scaffold04102-augustus-gene-0.32 maker-scaffold04127-augustus-gene-0.9 maker-scaffold04141-augustus-gene-0.7 maker-scaffold04188-snap-gene-0.17 maker-scaffold04239-augustus-gene-0.25 maker-scaffold04266-snap-gene-0.12 maker-scaffold04325-augustus-gene-0.6 maker-scaffold04342-augustus-gene-0.13 maker-scaffold04367-snap-gene-0.15 maker-scaffold04373-snap-gene-0.15 maker-scaffold04428-snap-gene-0.18
maker-scaffold04467-augustus-gene-0.8 maker-scaffold04520-snap-gene-0.19 maker-scaffold04530-snap-gene-0.15 maker-scaffold04544-augustus-gene-0.14 maker-scaffold04599-augustus-gene-0.12 maker-scaffold04625-augustus-gene-0.19 maker-scaffold04642-augustus-gene-0.10 maker-scaffold04722-augustus-gene-0.16 maker-scaffold04746-snap-gene-0.22 maker-scaffold04769-augustus-gene-0.18 maker-scaffold04842-augustus-gene-0.15 maker-scaffold04874-augustus-gene-0.8 maker-scaffold04980-augustus-gene-0.6 maker-scaffold05099-snap-gene-0.16 maker-scaffold05124-snap-gene-0.8 maker-scaffold05183-snap-gene-0.22 maker-scaffold05216-augustus-gene-0.13 maker-scaffold05280-augustus-gene-0.16 maker-scaffold05357-snap-gene-0.19 maker-scaffold05357-snap-gene-0.20 maker-scaffold05359-augustus-gene-0.19 maker-scaffold05514-augustus-gene-0.23 maker-scaffold05524-augustus-gene-0.20 maker-scaffold05555-snap-gene-0.18 maker-scaffold05615-snap-gene-0.14
maker-scaffold05629-snap-gene-0.13 maker-scaffold05679-augustus-gene-0.15 maker-scaffold05687-augustus-gene-0.11 maker-scaffold05691-snap-gene-0.16 maker-scaffold05730-augustus-gene-0.16 maker-scaffold05730-snap-gene-0.18 maker-scaffold05742-augustus-gene-0.8 maker-scaffold05755-augustus-gene-0.17 maker-scaffold05773-augustus-gene-0.9 maker-scaffold05854-augustus-gene-0.9 maker-scaffold05863-augustus-gene-0.15 maker-scaffold05918-snap-gene-0.15 maker-scaffold05935-augustus-gene-0.17 maker-scaffold06001-augustus-gene-0.10 maker-scaffold06055-snap-gene-0.18 maker-scaffold06085-snap-gene-0.17 maker-scaffold06088-augustus-gene-0.11 maker-scaffold06102-snap-gene-0.14 maker-scaffold06134-snap-gene-0.27 maker-scaffold06168-augustus-gene-0.19 maker-scaffold06169-augustus-gene-0.14 maker-scaffold06216-snap-gene-0.14 maker-scaffold06271-augustus-gene-0.5 maker-scaffold06332-augustus-gene-0.15 maker-scaffold06371-snap-gene-0.15
maker-scaffold06385-snap-gene-0.18 maker-scaffold06391-snap-gene-0.15 maker-scaffold06412-augustus-gene-0.14 maker-scaffold06426-augustus-gene-0.4 maker-scaffold06512-snap-gene-0.15 maker-scaffold06683-snap-gene-0.18 maker-scaffold06792-augustus-gene-0.22 maker-scaffold06810-snap-gene-0.19 maker-scaffold06871-augustus-gene-0.21 maker-scaffold07005-augustus-gene-0.15 maker-scaffold07079-augustus-gene-0.26 maker-scaffold07115-augustus-gene-0.6 maker-scaffold07199-augustus-gene-0.13 maker-scaffold07326-augustus-gene-0.11 maker-scaffold07351-snap-gene-0.18 maker-scaffold07392-augustus-gene-0.8 maker-scaffold07430-augustus-gene-0.10 maker-scaffold07442-augustus-gene-0.15 maker-scaffold07511-augustus-gene-0.7 maker-scaffold07625-augustus-gene-0.8 maker-scaffold07650-augustus-gene-0.11 maker-scaffold07661-augustus-gene-0.12 maker-scaffold07670-augustus-gene-0.14 maker-scaffold07695-snap-gene-0.19 maker-scaffold07710-augustus-gene-0.11
maker-scaffold07778-snap-gene-0.20 maker-scaffold07780-augustus-gene-0.15 maker-scaffold07800-augustus-gene-0.11 maker-scaffold07840-snap-gene-0.12 maker-scaffold07918-snap-gene-0.10 maker-scaffold07945-snap-gene-0.13 maker-scaffold07975-augustus-gene-0.14 maker-scaffold08017-augustus-gene-0.8 maker-scaffold08103-augustus-gene-0.13 maker-scaffold08130-snap-gene-0.5 maker-scaffold08139-snap-gene-0.9 maker-scaffold08193-snap-gene-0.8 maker-scaffold08222-augustus-gene-0.10 maker-scaffold08278-augustus-gene-0.11 maker-scaffold08362-augustus-gene-0.10 maker-scaffold08431-augustus-gene-0.10 maker-scaffold08528-augustus-gene-0.12 maker-scaffold08815-augustus-gene-0.6 maker-scaffold08873-snap-gene-0.14 maker-scaffold08896-snap-gene-0.10 maker-scaffold08914-augustus-gene-0.7 maker-scaffold08931-snap-gene-0.10 maker-scaffold08955-snap-gene-0.7 maker-scaffold08956-augustus-gene-0.16 maker-scaffold08960-augustus-gene-0.6
maker-scaffold09027-snap-gene-0.9 maker-scaffold09123-snap-gene-0.18 maker-scaffold09164-augustus-gene-0.13 maker-scaffold09299-snap-gene-0.12 maker-scaffold09377-snap-gene-0.9 maker-scaffold09432-augustus-gene-0.9 maker-scaffold09571-snap-gene-0.8 maker-scaffold09613-snap-gene-0.7 maker-scaffold09637-snap-gene-0.12 maker-scaffold10034-augustus-gene-0.16 maker-scaffold10042-augustus-gene-0.8 maker-scaffold10100-snap-gene-0.18 maker-scaffold10102-snap-gene-0.9 maker-scaffold10456-augustus-gene-0.11 maker-scaffold10619-snap-gene-0.13 maker-scaffold10653-snap-gene-0.14 maker-scaffold10698-augustus-gene-0.2 maker-scaffold10824-augustus-gene-0.13 maker-scaffold10911-augustus-gene-0.10 maker-scaffold10935-augustus-gene-0.8 maker-scaffold11226-augustus-gene-0.11 maker-scaffold11262-augustus-gene-0.10 maker-scaffold11271-snap-gene-0.24 maker-scaffold11347-augustus-gene-0.10 maker-scaffold11477-snap-gene-0.9
maker-scaffold11590-snap-gene-0.7 maker-scaffold11791-augustus-gene-0.2 maker-scaffold11883-augustus-gene-0.10 maker-scaffold11949-snap-gene-0.5 maker-scaffold12124-snap-gene-0.4 maker-scaffold12299-augustus-gene-0.7 maker-scaffold12336-augustus-gene-0.8 maker-scaffold12625-augustus-gene-0.12 maker-scaffold12668-augustus-gene-0.3 maker-scaffold12817-snap-gene-0.7 maker-scaffold12898-augustus-gene-0.7 maker-scaffold12933-snap-gene-0.9 maker-scaffold13087-augustus-gene-0.9 maker-scaffold13322-augustus-gene-0.2 maker-scaffold13343-snap-gene-0.6 maker-scaffold13538-augustus-gene-0.9 maker-scaffold13672-augustus-gene-0.2 maker-scaffold13945-snap-gene-0.14 maker-scaffold14122-augustus-gene-0.7 maker-scaffold14251-snap-gene-0.2 maker-scaffold14774-augustus-gene-0.4 maker-scaffold14789-snap-gene-0.10 maker-scaffold14811-augustus-gene-0.4 maker-scaffold15019-augustus-gene-0.7 maker-scaffold15146-snap-gene-0.10
maker-scaffold15910-snap-gene-0.3 maker-scaffold16552-augustus-gene-0.2 maker-scaffold17066-augustus-gene-0.2 maker-scaffold17120-snap-gene-0.4 maker-scaffold17361-snap-gene-0.6 maker-scaffold17774-augustus-gene-0.3 maker-scaffold17802-snap-gene-0.3 maker-scaffold18334-snap-gene-0.5 maker-scaffold18367-augustus-gene-0.6 maker-scaffold18395-snap-gene-0.4 maker-scaffold18480-augustus-gene-0.2 maker-scaffold18957-augustus-gene-0.2 maker-scaffold18994-augustus-gene-0.2 maker-scaffold19347-snap-gene-0.5 maker-scaffold19465-snap-gene-0.2 maker-scaffold19506-augustus-gene-0.6 maker-scaffold20328-augustus-gene-0.6 maker-scaffold20538-snap-gene-0.3 maker-scaffold20874-snap-gene-0.7 maker-scaffold20897-snap-gene-0.3 maker-scaffold21375-snap-gene-0.3 maker-scaffold21413-augustus-gene-0.6 maker-scaffold21473-snap-gene-0.4 maker-scaffold22356-snap-gene-0.6 maker-scaffold23097-snap-gene-0.3
maker-scaffold23573-augustus-gene-0.4 maker-scaffold23682-snap-gene-0.3 maker-scaffold24161-augustus-gene-0.4 maker-scaffold25617-snap-gene-0.4 maker-scaffold25948-snap-gene-0.4 maker-scaffold26054-augustus-gene-0.3 maker-scaffold26252-snap-gene-0.2 maker-scaffold27394-snap-gene-0.5 maker-scaffold27543-augustus-gene-0.2 maker-scaffold27840-snap-gene-0.3 maker-scaffold28847-snap-gene-0.3 maker-scaffold30172-snap-gene-0.4 maker-scaffold33795-augustus-gene-0.4 maker-scaffold34979-snap-gene-0.9 maker-scaffold35092-snap-gene-0.6 maker-scaffold35587-snap-gene-0.4 maker-scaffold36070-augustus-gene-0.6 maker-scaffold38903-augustus-gene-0.2 snap_masked-scaffold00386-abinit-gene-0.14 snap_masked-scaffold00621-abinit-gene-0.32 snap_masked-scaffold00711-abinit-gene-0.25 snap_masked-scaffold00801-abinit-gene-0.35 snap_masked-scaffold00829-abinit-gene-0.14 snap_masked-scaffold01165-abinit-gene-0.23 snap_masked-scaffold01204-abinit-gene-0.37
snap_masked-scaffold01457-abinit-gene-0.23 snap_masked-scaffold01602-abinit-gene-0.13 snap_masked-scaffold01854-abinit-gene-0.24 snap_masked-scaffold01989-abinit-gene-0.13 snap_masked-scaffold02069-abinit-gene-0.11 snap_masked-scaffold02087-abinit-gene-0.7 snap_masked-scaffold02104-abinit-gene-0.21 snap_masked-scaffold02189-abinit-gene-0.26 snap_masked-scaffold02273-abinit-gene-0.10 snap_masked-scaffold02422-abinit-gene-0.18 snap_masked-scaffold02546-abinit-gene-0.14 snap_masked-scaffold02859-abinit-gene-0.26 snap_masked-scaffold02908-abinit-gene-0.12 snap_masked-scaffold03065-abinit-gene-0.13 snap_masked-scaffold03075-abinit-gene-0.11 snap_masked-scaffold03377-abinit-gene-0.17 snap_masked-scaffold03409-abinit-gene-0.10 snap_masked-scaffold03568-abinit-gene-0.10 snap_masked-scaffold03590-abinit-gene-0.26 snap_masked-scaffold04236-abinit-gene-0.8 snap_masked-scaffold04275-abinit-gene-0.5 snap_masked-scaffold04344-abinit-gene-0.4 snap_masked-scaffold04366-abinit-gene-0.16 snap_masked-scaffold04563-abinit-gene-0.3 snap_masked-scaffold04585-abinit-gene-0.10
snap_masked-scaffold04754-abinit-gene-0.6 snap_masked-scaffold04889-abinit-gene-0.15 snap_masked-scaffold05173-abinit-gene-0.9 snap_masked-scaffold05539-abinit-gene-0.14 snap_masked-scaffold06697-abinit-gene-0.8 snap_masked-scaffold07576-abinit-gene-0.5 snap_masked-scaffold07704-abinit-gene-0.7 snap_masked-scaffold07786-abinit-gene-0.8 snap_masked-scaffold08216-abinit-gene-0.5 snap_masked-scaffold08282-abinit-gene-0.2 snap_masked-scaffold08379-abinit-gene-0.11 snap_masked-scaffold08396-abinit-gene-0.6 snap_masked-scaffold08420-abinit-gene-0.8 snap_masked-scaffold09015-abinit-gene-0.7 snap_masked-scaffold09803-abinit-gene-0.10 snap_masked-scaffold10667-abinit-gene-0.4 snap_masked-scaffold10769-abinit-gene-0.5 snap_masked-scaffold11056-abinit-gene-0.9 snap_masked-scaffold12483-abinit-gene-0.3 snap_masked-scaffold13428-abinit-gene-0.7 snap_masked-scaffold14770-abinit-gene-0.3 snap_masked-scaffold15552-abinit-gene-0.8 snap_masked-scaffold15789-abinit-gene-0.1 snap_masked-scaffold16044-abinit-gene-0.3 snap_masked-scaffold16099-abinit-gene-0.4
snap_masked-scaffold16368-abinit-gene-0.4 snap_masked-scaffold17058-abinit-gene-0.2 snap_masked-scaffold17955-abinit-gene-0.3 snap_masked-scaffold18332-abinit-gene-0.1 snap_masked-scaffold18332-abinit-gene-0.2 snap_masked-scaffold18914-abinit-gene-0.1 snap_masked-scaffold19175-abinit-gene-0.3 snap_masked-scaffold20510-abinit-gene-0.5 snap_masked-scaffold21051-abinit-gene-0.3 snap_masked-scaffold22009-abinit-gene-0.1 snap_masked-scaffold29654-abinit-gene-0.4 snap_masked-scaffold31522-abinit-gene-0.3 snap_masked-scaffold33287-abinit-gene-0.1 snap_masked-scaffold33444-abinit-gene-0.3 snap_masked-scaffold34484-abinit-gene-0.6 snap_masked-scaffold34816-abinit-gene-0.3 snap_masked-scaffold35224-abinit-gene-0.2 snap_masked-scaffold35274-abinit-gene-0.1 snap_masked-scaffold36333-abinit-gene-0.2 snap_masked-scaffold36678-abinit-gene-0.2 snap_masked-scaffold36805-abinit-gene-0.2 snap_masked-scaffold39397-abinit-gene-0.2 snap_masked-scaffold39435-abinit-gene-0.2 snap_masked-scaffold40299-abinit-gene-0.2 snap_masked-scaffold40531-abinit-gene-0.1
snap_masked-scaffold40774-abinit-gene-0.2 snap_masked-scaffold40921-abinit-gene-0.5 snap_masked-scaffold41034-abinit-gene-0.3 snap_masked-scaffold41153-abinit-gene-0.1
